Organism: Odobenus rosmarus divergens. Proteins placed by automatic annotation (unreviewed entries).

Sub-pathway: L-kynurenine from L-tryptophan
Step 1 of 2: tryptophan 2,3-dioxygenase (EC 1.13.11.11). Genes: TDO2 (A0A2U3VHK8)
  L-tryptophan + O2 = N-formyl-L-kynurenine [RHEA:24536]

Pathway: L-tryptophan degradation via kynurenine pathway (amino-acid degradation) in Odobenus rosmarus divergens.
